# Calcium signaling pathway - Syngnathus scovelli (Gulf pipefish)
KEGG pathway sscv04020
Organism: Syngnathus scovelli (Gulf pipefish) (Eukaryotes > Animals > Fishes > other Teleostei)
Projected from a reference pathway through KEGG orthologs, so not all of it need apply to this organism.
Class: Environmental Information Processing > Signal transduction

Interactions and regulation (reference wiring, genes placed by orthology)
Key: -> activation, -| inhibition, => induced expression, =| repressed expression, --- binding, -+- dissociation, ..> indirect effect, -/- lost interaction, ... state change.
slc8a2b group (slc8a2b, slc8a1b, slc8a3, slc8a2a, slc8a4a, 125968490 [SLC8A], 125992024 [SLC8A]) is linked to Sodium cation and Calcium cation (relation type not given)
Calcium cation is linked to plcd3a group (plcd3a, plcd1a, 125974141 [PLCD], 125984820 [PLCD], 125989970 [PLCD], 125993437 [PLCD]) and mcu (relation type not given)
plcd3a group is linked to itpr1b group (itpr1b, itpr2, itpr3, 125977844 [ITPR1]) via D-myo-Inositol 1,4,5-trisphosphate
plcd3a group is linked to prkcaa group (prkcaa, prkcab, prkcg, 125969131 [PRKCB], 125983525 [PRKCB]) via Diacylglycerol
itpr1b group is linked to Calcium cation (relation type not given)
prkcaa group is linked to Calcium cation (relation type not given)
chrm3a group (chrm3a, chrm3b, chrm5b, adrb1, adrb2a, adrb3a, drd1b, hrh2b, hrh2a, htr4, htr5ab, htr6, htr7c, adora2ab, adora2aa, adora2b, drd5a, 125980432 [CHRM5], 125984549 [DRD1], 125968681 [HTR4], si:dkey-247m21.3, 125991106 [DRD5]) -> gnas/125977500 [GNAS]/125985800 [GNAL]
gnas/125977500 [GNAS]/125985800 [GNAL] -> adcy1a group (adcy1a, adcy2a, adcy2b, adcy3a, adcy7, adcy8, adcy9a, 125985324 [ADCY1], 125990480 [ADCY3], si:dkey-206f10.1, 125983468 [ADCY9])
adcy1a group is linked to prkacab group (prkacab, prkacba, prkacbb, 125983880 [PKA]) via 3',5'-Cyclic AMP
prkacab group -| pln1 (phosphorylation)
pln1 -| atp2a2b group (atp2a2b, atp2a3, atp2a1, atp2a1l, 125965842 [ATP2A])
atp2a2b group is linked to Calcium cation (relation type not given)
atp2b2 group (atp2b2, atp2b3b, atp2b1a, 125970254 [ATP2B], 125976702 [ATP2B]) is linked to Calcium cation (relation type not given)
stim1a group (stim1a, stim2b, 125982512 [STIM1], 125968535 [STIM2]) -> orai1b/orai2/125994349 [ORAI1]
orai1b/orai2/125994349 [ORAI1] is linked to Calcium cation (relation type not given)
125972571 [SLN] -| atp2a2b group
The complex of vdac1 group (vdac1, vdac3, 125978867 [VDAC2], 125991380 [VDAC2], zgc:56235) + ppifa/ppifb + slc25a4/slc25a5/si:dkey-251i10.1 is linked to Calcium cation (relation type not given)
tnnc1a group (tnnc1a, tnnc2.2, 125989132 [TNNC1], 125989444 [TNNC2]) is linked to Calcium cation (relation type not given)
cacna1c group (cacna1c, cacna1da, cacna1db, cacna1fa, cacna1fb) is linked to Calcium cation (relation type not given)
cacna1c group -> ryr1b group (ryr1b, ryr2b, ryr2a, ryr3, 125981806 [RYR1], 125980697 [RYR3])
ryr1b group is linked to Calcium cation (relation type not given)
cacna1ab group (cacna1ab, cacna1aa, cacna1bb, cacna1ea, cacna1eb) is linked to Calcium cation (relation type not given)
cacna1g group (cacna1g, cacna1ha, cacna1ia, 125968979 [CACNA1I]) is linked to Calcium cation (relation type not given)
chrna11 group (chrna11, grin1b, grin2aa, grin2bb, grin2ca, grin2db, grin2da, grin3a, grin3ba, p2rx2, p2rx3a, p2rx5, 125967258 [CHRNA7], 125967259 [CHRNA7], 125968440 [CHRNA7], 125975382 [CHRNA7], 125979703 [CHRNA7], 125979734 [GRIN1], 125984088 [GRIN2B], 125991388 [GRIN2C], 125981738 [P2RX1], 125972017 [P2RX5], 125994043 [P2RX7]) is linked to Calcium cation (relation type not given)
phkg2 group (phkg2, phkb, phka2, phka1a, 125972116 [PHKG]) --- calml4a group (calml4a, calm3a, calm2a, 125981264 [CALM], 125990163 [CALM])
calml4a group -> mylk4b group (mylk4b, mylk5, mylk4a, 125991156 [MYLK]); pde1a/pde1cb/125977791 [PDE1]; adcy3a group (adcy1a, adcy3a, adcy8, 125985324 [ADCY1], 125990480 [ADCY3], si:dkey-206f10.1)
calml4a group is linked to Calcium cation (relation type not given)
calml4a group --- nos1
ppp3cca group (ppp3cca, ppp3r1b, ppp3r1a, 125979491 [PPP3C], 125981820 [PPP3C], 125981875 [PPP3C], 125982513 [PPP3C]) --- calml4a group
ppp3cca group -> nfatc1 group (nfatc1, nfatc2a, nfatc3a, nfatc4, 125975034 [NFATC1], 125977380 [NFATC2]); tfeb (dephosphorylation)
camk1db group (camk1db, camk1a, camk1b, camk1da, camk2d2, camk2g2, camk2a, camk2b1, 125977821 [CAMK1], 125989208 [CAMK1], 125991165 [CAMK2], si:ch73-60h1.1) --- calml4a group
egf group (egf, tgfa, pdgfab, pdgfba, pdgfd, pdgfc, fgf2, fgf17, fgf22, fgf7, fgf8b, fgf8a, fgf10a, fgf16, fgf24, fgf20b, fgf18a, fgf19, fgf21, vegfaa, vegfba, vegfab, vegfd, vegfc, ngfb, ngfa, hgfb, mst1, gdnfa, 125968948 [PDGFA], 125982465 [FGF1], 125969337 [FGF], 125971295 [FGF], 125992199 [FGF], 125994188 [FGF], 125992037 [HGF], 125993696 [GDNF]) -> egfra group (egfra, erbb2, erbb3a, erbb3b, pdgfra, pdgfrb, fgfr1a, fgfr2, fgfr3, fgfr4, kdrl, flt1, flt4, kdr, ntrk1, ntrk2b, ntrk2a, ntrk3b, met, mst1ra, mst1rb, ret, 125986336 [EGFR], 125973651 [ERBB4], 125988097 [ERBB4], 125981963 [PDGFRB], 125970576 [NTRK3])
egfra group -> plcg1/plcg2
plcg1/plcg2 is linked to itpr1b group via D-myo-Inositol 1,4,5-trisphosphate
plcg1/plcg2 is linked to prkcaa group via Diacylglycerol
f2r group (f2r, bdkrb2, bdkrb1, chrm2a, chrm3a, chrm3b, adra1aa, adra1d, hrh1, htr2b, htr2aa, htr2cl1, agtr1b, cckbrb, cxcr4b, ednraa, ednrba, ntsr1, tacr1a, tacr2, tacr3a, avpr1aa, oxtra, ptger3, ptgfr, tbxa2r, ptafr, trhr2, trhrb, cysltr1, grm1a, grm5b, grm5a, 125980087 [F2R], 125970869 [CHRM2], 125979668 [ADRA1A], 125982346 [ADRA1B], 125987982 [ADRA1B], 125982538 [CCKAR], 137840057 [CCKAR], 125978568 [EDNRA], 125973639 [EDNRB], 125976836 [EDNRB], 125969294 [TACR3], 125976964 [OXTR], 125978057 [LHCGR], 125968456 [PTGER1], 125983294 [PTGER1], 125975126 [TRHR], 125984460 [LTB4R2]) -> 125979574 [GNAQ] group (125979574 [GNAQ], 125981040 [GNAQ], 125994415 [GNAQ], 125965761 [GNA11], 125994413 [GNA14], 125965751 [GNA15])
125979574 [GNAQ] group -> plcb1 group (plcb1, plcb2, plcb3, plcb1l, 125990539 [PLCB])
plcb1 group is linked to itpr1b group via D-myo-Inositol 1,4,5-trisphosphate
plcb1 group is linked to prkcaa group via Diacylglycerol
plce1 is linked to itpr1b group via D-myo-Inositol 1,4,5-trisphosphate
plce1 is linked to prkcaa group via Diacylglycerol
plce1 is linked to 3',5'-Cyclic AMP (relation type not given)
125970881 [PLCZ] is linked to itpr1b group via D-myo-Inositol 1,4,5-trisphosphate
125970881 [PLCZ] is linked to prkcaa group via Diacylglycerol
casq1b group (casq1b, casq2, 125985471 [CASQ1], 125988144 [CASQ2]) --- the complex of 125990346 [TRDN] + unm_hu7910 + ryr1b group
ptk2bb/125988876 [PTK2B] is linked to Calcium cation (relation type not given)
125985721 [CD38] is linked to ryr1b group via Cyclic ADP-ribose
125985721 [CD38] is linked to ATP and NADH (relation type not given)
125985721 [CD38] is linked to tpcn1/tpcn2 via Nicotinic acid adenine dinucleotide phosphate
tpcn1/tpcn2 is linked to Calcium cation (relation type not given)
sphk2/125969070 [SPHK]/125983526 [SPHK] is linked to Sphingosine 1-phosphate (relation type not given)
1-Phosphatidyl-1D-myo-inositol 3,5-bisphosphate is linked to tpcn1/tpcn2 and mcoln2 (relation type not given)
mcoln2 is linked to Calcium cation (relation type not given)
itpkcb/itpka/itpkb is linked to Calcium cation (relation type not given)

Genes
unm_hu7910 (125985655): aspartyl/asparaginyl beta-hydroxylase isoform X1 [K00476; EC 1.14.11.16]
125972116: phosphorylase b kinase gamma catalytic chain, skeletal muscle/heart isoform-like [K00871; EC 2.7.11.19]
phkg2 (125991111): phosphorylase b kinase gamma catalytic chain, liver/testis isoform [K00871; EC 2.7.11.19]
mylk4b (125976290): myosin light chain kinase family member 4 isoform X1 [K00907; EC 2.7.11.18]
mylk5 (125983819): myosin light chain kinase, smooth muscle [K00907; EC 2.7.11.18]
mylk4a (125984778): myosin light chain kinase 3 isoform X1 [K00907; EC 2.7.11.18]
125991156: myosin light chain kinase, smooth muscle-like isoform X1 [K00907; EC 2.7.11.18]
itpkcb (125972642): inositol-trisphosphate 3-kinase Cb [K00911; EC 2.7.1.127]
itpka (125980391): inositol-trisphosphate 3-kinase A [K00911; EC 2.7.1.127]
itpkb (125989829): inositol-trisphosphate 3-kinase A [K00911; EC 2.7.1.127]
plcg1 (125989228): 1-phosphatidylinositol 4,5-bisphosphate phosphodiesterase gamma-1 isoform X1 [K01116; EC 3.1.4.11]
125985721: ADP-ribosyl cyclase/cyclic ADP-ribose hydrolase 1 [K01242; EC 3.2.2.6, 2.4.99.20]
calml4a (125967267): calmodulin-like protein 4a [K02183]
calm3a (125972428): calmodulin 3a (phosphorylase kinase, delta) [K02183]
calm2a (125978384): calmodulin 2a (phosphorylase kinase, delta) [K02183]
125981264: calmodulin-1 [K02183]
125990163: calmodulin-1 [K02183]
ngfb (125976752): nerve growth factor, beta [K02582]
ngfa (125988956): nerve growth factor, beta [K02582]
prkcaa (125968359): protein kinase C, alpha, a isoform X1 [K02677; EC 2.7.11.13]
prkcab (125983214): protein kinase C alpha type [K02677; EC 2.7.11.13]
ntrk1 (125975659): high affinity nerve growth factor receptor isoform X1 [K03176; EC 2.7.10.1]
125980087: proteinase-activated receptor 1-like [K03914]
f2r (125994270): proteinase-activated receptor 1 [K03914]
bdkrb2 (125981165): B2 bradykinin receptor [K03916]
bdkrb1 (125981311): B1 bradykinin receptor [K03916]
125970869: muscarinic acetylcholine receptor M2-like [K04130]
chrm2a (125992149): muscarinic acetylcholine receptor M2a [K04130]
chrm3a (125978715): muscarinic acetylcholine receptor M3 [K04131]
chrm3b (125991035): muscarinic acetylcholine receptor M3 [K04131]
125980432: muscarinic acetylcholine receptor M5-like [K04133]
chrm5b (125989741): muscarinic acetylcholine receptor M5b [K04133]
125979668: alpha-1A adrenergic receptor-like isoform X1 [K04135]
adra1aa (125993703): adrenoceptor alpha 1Aa [K04135]
125982346: alpha-1A adrenergic receptor-like [K04136]
125987982: alpha-1A adrenergic receptor-like [K04136]
adra1d (125968407): alpha-1A adrenergic receptor [K04137]
adrb1 (125990981): beta-1 adrenergic receptor [K04141]
adrb2a (125983637): adrenoceptor beta 2, surface a [K04142]
adrb3a (125994553): adrenoceptor beta 3a isoform X1 [K04143]
drd1b (125982747): dopamine receptor D1b [K04144]
125984549: D(1) dopamine receptor-like [K04144]
hrh1 (125977912): histamine H1 receptor [K04149]
hrh2b (125982128): histamine receptor H2b [K04150]
hrh2a (125988948): histamine H2 receptor-like [K04150]
htr2b (125969306): 5-hydroxytryptamine receptor 2B [K04157]
htr2aa (125974212): 5-hydroxytryptamine receptor 2A isoform X1 [K04157]
htr2cl1 (125992320): 5-hydroxytryptamine (serotonin) receptor 2C, G protein-coupled-like 1 [K04157]
125968681: 5-hydroxytryptamine receptor 4 [K04160]
htr4 (125979327): 5-hydroxytryptamine receptor 4 isoform X1 [K04160]
si:dkey-247m21.3 (125979695): 5-hydroxytryptamine receptor 4 [K04160]
htr5ab (125985833): 5-hydroxytryptamine (serotonin) receptor 5A, genome duplicate b isoform X1 [K04161]
htr6 (125988795): 5-hydroxytryptamine receptor 6 [K04162]
htr7c (125994606): 5-hydroxytryptamine receptor 7 [K04163]
agtr1b (125985926): type-1 angiotensin II receptor [K04166]
cxcr4b (125973186): C-X-C chemokine receptor type 4b [K04189]
cckbrb (125973947): cholecystokinin receptor isoform X1 [K04194]
125982538: cholecystokinin receptor type A-like isoform X1 [K04194]
137840057: cholecystokinin receptor-like [K04194]
ednraa (125968735): endothelin receptor type Aa [K04197]
125978568: endothelin-1 receptor-like [K04197]
125973639: endothelin receptor type B-like [K04198]
125976836: endothelin receptor type B-like [K04198]
ednrba (125984834): endothelin receptor Ba [K04198]
ntsr1 (125988854): neurotensin receptor type 1 [K04211]
tacr1a (125994254): tachykinin receptor 1a [K04222]
tacr2 (125966948): substance-K receptor [K04223]
tacr3a (125969266): tachykinin receptor 3a [K04224]
125969294: neuromedin-K receptor-like [K04224]
avpr1aa (125970381): arginine vasopressin receptor 1Aa [K04226]
125976964: isotocin receptor-like isoform X1 [K04229]
oxtra (125977834): oxytocin receptor [K04229]
125978057: lutropin-choriogonadotropic hormone receptor-like [K04248]
125968456: prostaglandin E2 receptor EP1 subtype-like [K04258]
125983294: prostaglandin E2 receptor EP1 subtype-like [K04258]
ptger3 (125976202): prostaglandin E2 receptor EP3 subtype [K04260]
ptgfr (125973268): prostaglandin F2-alpha receptor [K04262]
tbxa2r (125971850): thromboxane A2 receptor isoform X1 [K04264]
adora2ab (125979569): adenosine A2a receptor b [K04266]
adora2aa (125994488): adenosine A2a receptor a [K04266]
adora2b (125982702): adenosine receptor A2b [K04267]
ptafr (125980473): platelet-activating factor receptor isoform X1 [K04279]
trhr2 (125971192): thyrotropin releasing hormone receptor 2 [K04282]
125975126: thyrotropin-releasing hormone receptor-like [K04282]
trhrb (125986878): thyrotropin-releasing hormone receptor b [K04282]
125984460: leukotriene B4 receptor 1-like [K04297]
cysltr1 (125986862): cysteinyl leukotriene receptor 1 isoform X1 [K04322]
cacna1ab (125968978): voltage-dependent calcium channel P/Q type alpha-1A [K04344]
cacna1aa (125983110): voltage-dependent calcium channel P/Q type alpha-1A [K04344]
prkacab (125968895): cAMP-dependent protein kinase catalytic subunit alpha [K04345; EC 2.7.11.11]
prkacba (125969625): protein kinase, cAMP-dependent, catalytic, beta a isoform X1 [K04345; EC 2.7.11.11]
125983880: cAMP-dependent protein kinase catalytic subunit alpha-like isoform X1 [K04345; EC 2.7.11.11]
prkacbb (125985301): protein kinase, cAMP-dependent, catalytic, beta b isoform X1 [K04345; EC 2.7.11.11]
ppp3cca (125965705): protein phosphatase 3, catalytic subunit, gamma isozyme, a isoform X1 [K04348; EC 3.1.3.16]
125979491: serine/threonine-protein phosphatase 2B catalytic subunit gamma isoform isoform X1 [K04348; EC 3.1.3.16]
125981820: protein phosphatase 3 catalytic subunit alpha isoform X1 [K04348; EC 3.1.3.16]
125981875: protein phosphatase 3 catalytic subunit alpha isoform X1 [K04348; EC 3.1.3.16]
125982513: protein phosphatase 3 catalytic subunit alpha isoform X1 [K04348; EC 3.1.3.16]
egf (125986952): epidermal growth factor [K04357]
fgf17 (125965746): fibroblast growth factor [K04358]
fgf22 (125965806): fibroblast growth factor [K04358]
fgf7 (125967464): fibroblast growth factor [K04358]
fgf8b (125969315): fibroblast growth factor [K04358]
125969337: fibroblast growth factor [K04358]
125971295: fibroblast growth factor [K04358]
fgf8a (125978290): fibroblast growth factor [K04358]
fgf10a (125980131): fibroblast growth factor [K04358]
fgf16 (125984935): fibroblast growth factor [K04358]
fgf24 (125985215): fibroblast growth factor [K04358]
fgf20b (125986043): fibroblast growth factor [K04358]
125992199: fibroblast growth factor [K04358]
fgf18a (125993574): fibroblast growth factor [K04358]
125994188: fibroblast growth factor [K04358]
125968948: platelet-derived growth factor subunit A [K04359]
pdgfab (125983657): platelet-derived growth factor subunit A [K04359]
ntrk2b (125979592): neurotrophic tyrosine kinase, receptor, type 2b [K04360; EC 2.7.10.1]
ntrk2a (125993771): neurotrophic tyrosine kinase, receptor, type 2a isoform X1 [K04360; EC 2.7.10.1]
egfra (125984752): epidermal growth factor receptor isoform X1 [K04361; EC 2.7.10.1]
125986336: melanoma receptor tyrosine-protein kinase-like [K04361; EC 2.7.10.1]
fgfr1a (125993601): fibroblast growth factor receptor 1-A isoform X1 [K04362; EC 2.7.10.1]
pdgfra (125976148): platelet-derived growth factor receptor alpha [K04363; EC 2.7.10.1]
125975034: nuclear factor of activated T-cells, cytoplasmic 1-like isoform X1 [K04446]
nfatc1 (125986526): nuclear factor of activated T-cells, cytoplasmic 1 [K04446]
camk2d2 (125969501): calcium/calmodulin-dependent protein kinase type II delta 2 chain isoform X1 [K04515; EC 2.7.11.17]
camk2g2 (125978783): calcium/calmodulin-dependent protein kinase type II subunit gamma isoform X1 [K04515; EC 2.7.11.17]
camk2a (125981777): calcium/calmodulin-dependent protein kinase type II subunit alpha isoform X1 [K04515; EC 2.7.11.17]
125991165: calcium/calmodulin-dependent protein kinase type II subunit gamma-like isoform X1 [K04515; EC 2.7.11.17]
camk2b1 (125994048): calcium/calmodulin-dependent protein kinase (CaM kinase) II beta 1 isoform X1 [K04515; EC 2.7.11.17]
grm1a (125990035): metabotropic glutamate receptor 1 isoform X1 [K04603]
grm5b (125972194): metabotropic glutamate receptor 5b [K04604]
grm5a (125982278): glutamate receptor, metabotropic 5a [K04604]
125977500: guanine nucleotide-binding protein G(s) subunit alpha isoform X1 [K04632]
gnas (125988002): guanine nucleotide-binding protein G(s) subunit alpha [K04632]
125985800: guanine nucleotide-binding protein G(olf) subunit alpha isoform X1 [K04633]
125979574: guanine nucleotide-binding protein G(q) subunit alpha [K04634]
125981040: guanine nucleotide-binding protein G(q) subunit alpha isoform X1 [K04634, K04635]
125994415: guanine nucleotide-binding protein G(q) subunit alpha [K04634]
125965761: guanine nucleotide-binding protein subunit alpha-11 isoform X1 [K04635]
125994413: guanine nucleotide-binding protein subunit alpha-14 [K04636]
125965751: guanine nucleotide-binding protein subunit alpha-15 [K04637]
125969070: LOW QUALITY PROTEIN: sphingosine kinase 1-like [K04718; EC 2.7.1.91]
sphk2 (125975488): sphingosine kinase 2 [K04718; EC 2.7.1.91]
125983526: sphingosine kinase 1-like [K04718; EC 2.7.1.91]
125967258: neuronal acetylcholine receptor subunit alpha-7-like [K04809]
125967259: neuronal acetylcholine receptor subunit alpha-7-like [K04809]
125968440: neuronal acetylcholine receptor subunit alpha-7-like isoform X1 [K04809]
125975382: neuronal acetylcholine receptor subunit alpha-7-like isoform X1 [K04809]
125979703: neuronal acetylcholine receptor subunit alpha-7-like isoform X1 [K04809]
chrna11 (125987220): cholinergic receptor, nicotinic, alpha 11 [K04809]
cacna1bb (125979186): voltage-dependent calcium channel N type alpha-1B [K04849]
cacna1c (125992468): voltage-dependent calcium channel L type alpha-1C [K04850]
cacna1da (125977228): voltage-dependent calcium channel L type alpha-1D [K04851]
cacna1db (125987755): voltage-dependent calcium channel L type alpha-1D [K04851]
cacna1ea (125976184): voltage-dependent calcium channel R type alpha-1E [K04852]
cacna1eb (125985292): voltage-dependent calcium channel R type alpha-1E [K04852]
cacna1fa (125988118): voltage-dependent calcium channel L type alpha-1F [K04853]
cacna1fb (125989504): voltage-dependent calcium channel L type alpha-1F [K04853]
cacna1g (125991627): voltage-dependent calcium channel T type alpha-1G [K04854]
cacna1ha (125983510): voltage-dependent calcium channel T type alpha-1H [K04855]
125968979: voltage-dependent calcium channel T type alpha-1I [K04856]
cacna1ia (125983111): voltage-dependent calcium channel T type alpha-1I [K04856]
itpr1b (125976888): inositol 1,4,5-trisphosphate-gated calcium channel ITPR1 isoform X1 [K04958]
125977844: inositol 1,4,5-trisphosphate-gated calcium channel ITPR1 isoform X1 [K04958]
itpr2 (125971286): inositol 1,4,5-triphosphate receptor type 2 [K04959]
itpr3 (125988671): inositol 1,4,5-trisphosphate-gated calcium channel ITPR3 [K04960]
ryr1b (125972852): ryanodine receptor 1b [K04961]
125981806: ryanodine receptor 1 isoform X1 [K04961]
ryr2b (125978735): ryanodine receptor 2 [K04962]
ryr2a (125991033): ryanodine receptor 2 [K04962]
125980697: ryanodine receptor 3 [K04963]
ryr3 (125989738): ryanodine receptor 3 [K04963]
mcoln2 (125969572): mucolipin 2 [K04993]
erbb2 (125991021): receptor tyrosine-protein kinase erbB-2 isoform X1 [K05083; EC 2.7.10.1]
erbb3a (125977773): receptor tyrosine-protein kinase erbB-3a [K05084; EC 2.7.10.1]
erbb3b (125988105): receptor tyrosine-protein kinase erbB-3b [K05084; EC 2.7.10.1]
125973651: receptor tyrosine-protein kinase erbB-4-like isoform X1 [K05085; EC 2.7.10.1]
125988097: receptor tyrosine-protein kinase erbB-4-like isoform X1 [K05085; EC 2.7.10.1]
125981963: platelet-derived growth factor receptor beta [K05089; EC 2.7.10.1]
pdgfrb (125983071): platelet-derived growth factor receptor beta isoform X1 [K05089; EC 2.7.10.1]
fgfr2 (125978707): fibroblast growth factor receptor 2 isoform X1 [K05093; EC 2.7.10.1]
fgfr3 (125980639): fibroblast growth factor receptor 3 isoform X4 [K05094; EC 2.7.10.1]
fgfr4 (125981949): fibroblast growth factor receptor 4 isoform X1 [K05095; EC 2.7.10.1]
kdrl (125979664): vascular endothelial growth factor receptor kdr-like [K05096; EC 2.7.10.1]
flt1 (125986189): vascular endothelial growth factor receptor 1 isoform X1 [K05096; EC 2.7.10.1]
flt4 (125976921): vascular endothelial growth factor receptor 3 isoform X1 [K05097; EC 2.7.10.1]
kdr (125967081): vascular endothelial growth factor receptor 2 isoform X1 [K05098; EC 2.7.10.1]
met (125970849): hepatocyte growth factor receptor [K05099; EC 2.7.10.1]
mst1ra (125976770): macrophage-stimulating protein receptor [K05100; EC 2.7.10.1]
mst1rb (125977189): macrophage-stimulating protein receptor isoform X1 [K05100; EC 2.7.10.1]
ntrk3b (125966674): NT-3 growth factor receptor isoform X1 [K05101; EC 2.7.10.1]
125970576: neurotrophic tyrosine kinase, receptor type 3 [K05101; EC 2.7.10.1]
ret (125978423): proto-oncogene tyrosine-protein kinase receptor Ret [K05126; EC 2.7.10.1]
125979734: glutamate receptor ionotropic, NMDA 1a isoform X1 [K05208]
grin1b (125993785): glutamate receptor ionotropic, NMDA 1b isoform X1 [K05208]
grin2aa (125983516): glutamate receptor ionotropic, NMDA 2A [K05209]
grin2bb (125969206): glutamate receptor, ionotropic, N-methyl D-aspartate 2B, genome duplicate b isoform X1 [K05210]
125984088: glutamate receptor ionotropic, NMDA 2B [K05210]
grin2ca (125984202): glutamate receptor, ionotropic, N-methyl D-aspartate 2Ca [K05211]
125991388: glutamate receptor ionotropic, NMDA 2C-like [K05211]
grin2db (125975625): glutamate receptor ionotropic, NMDA 2D isoform X1 [K05212]
grin2da (125986852): glutamate receptor ionotropic, NMDA 2D isoform X1 [K05212]
grin3a (125979516): glutamate receptor ionotropic, NMDA 3A [K05213]
grin3ba (125980952): glutamate receptor ionotropic, NMDA 3B [K05214]
125981738: P2X purinoceptor 1 isoform X1 [K05215]
p2rx2 (125994253): P2X purinoceptor 2 [K05216]
p2rx3a (125986108): P2X purinoceptor 3a [K05217]
125972017: P2X purinoceptor 5-like isoform X1 [K05219]
p2rx5 (125982673): P2X purinoceptor 5 isoform X1 [K05219]
125994043: P2X purinoceptor 4-like isoform X1 [K05220]
vegfaa (125975012): vascular endothelial growth factor A [K05448]
vegfba (125978252): vascular endothelial growth factor A [K05448]
vegfab (125990558): vascular endothelial growth factor A [K05448]
vegfd (125966643): vascular endothelial growth factor C/D [K05449]
vegfc (125988117): vascular endothelial growth factor C/D [K05449]
pdgfd (125972264): platelet derived growth factor C/D [K05450]
pdgfc (125979893): platelet derived growth factor C/D [K05450]
gdnfa (125979628): glial cell derived neurotrophic factor [K05452]
125993696: glial cell derived neurotrophic factor [K05452]
hgfb (125970635): hepatocyte growth factor [K05460]
125992037: hepatocyte growth factor [K05460]
drd5a (125977413): D(1B) dopamine receptor [K05840]
125991106: D(1)-like dopamine receptor [K05840]
125968490: solute carrier family 8 (sodium/calcium exchanger) [K05849]
slc8a2b (125971866): solute carrier family 8 (sodium/calcium exchanger) [K05849]
slc8a1b (125978980): solute carrier family 8 (sodium/calcium exchanger) [K05849]
slc8a3 (125980967): solute carrier family 8 (sodium/calcium exchanger) [K05849]
slc8a2a (125982469): solute carrier family 8 (sodium/calcium exchanger) [K05849]
slc8a4a (125982567): solute carrier family 8 (sodium/calcium exchanger) [K05849]
125992024: solute carrier family 8 (sodium/calcium exchanger) [K05849]
125970254: plasma membrane calcium-transporting ATPase 1-like [K05850; EC 7.2.2.10]
125976702: plasma membrane calcium-transporting ATPase 1-like isoform X1 [K05850; EC 7.2.2.10]
atp2b2 (125977743): plasma membrane calcium-transporting ATPase 2 isoform X1 [K05850; EC 7.2.2.10]
atp2b3b (125987855): plasma membrane calcium-transporting ATPase 3b isoform X1 [K05850; EC 7.2.2.10]
atp2b1a (125992518): plasma membrane calcium-transporting ATPase 1a isoform X1 [K05850; EC 7.2.2.10]
pln1 (125987766): phospholamban [K05852]
125965842: sarcoplasmic/endoplasmic reticulum calcium ATPase 2-like [K05853; EC 7.2.2.10]
atp2a2b (125979550): sarcoplasmic/endoplasmic reticulum calcium ATPase 2b [K05853; EC 7.2.2.10]
atp2a3 (125981860): sarcoplasmic/endoplasmic reticulum calcium ATPase 1 isoform X1 [K05853; EC 7.2.2.10]
atp2a1 (125983678): sarcoplasmic/endoplasmic reticulum calcium ATPase 1 [K05853; EC 7.2.2.10]
atp2a1l (125991552): ATPase sarcoplasmic/endoplasmic reticulum Ca2+ transporting 1, like [K05853; EC 7.2.2.10]
125974141: 1-phosphatidylinositol 4,5-bisphosphate phosphodiesterase delta-4-like [K05857; EC 3.1.4.11]
plcd3a (125983178): 1-phosphatidylinositol 4,5-bisphosphate phosphodiesterase delta-3-A [K05857; EC 3.1.4.11]
125984820: 1-phosphatidylinositol 4,5-bisphosphate phosphodiesterase delta-1-like isoform X1 [K05857; EC 3.1.4.11]
plcd1a (125986079): 1-phosphatidylinositol 4,5-bisphosphate phosphodiesterase delta-1a isoform X1 [K05857; EC 3.1.4.11]
125989970: 1-phosphatidylinositol 4,5-bisphosphate phosphodiesterase delta-3-A-like isoform X1 [K05857; EC 3.1.4.11]
125993437: 1-phosphatidylinositol 4,5-bisphosphate phosphodiesterase delta-3-A-like isoform X1 [K05857; EC 3.1.4.11]
plcb1 (125978090): 1-phosphatidylinositol 4,5-bisphosphate phosphodiesterase beta-1 [K05858; EC 3.1.4.11]
plcb2 (125981156): 1-phosphatidylinositol 4,5-bisphosphate phosphodiesterase beta-2 isoform X2 [K05858; EC 3.1.4.11]
plcb3 (125990498): 1-phosphatidylinositol 4,5-bisphosphate phosphodiesterase beta-3 isoform X1 [K05858; EC 3.1.4.11]
plcb1l (125990538): 1-phosphatidylinositol 4,5-bisphosphate phosphodiesterase beta-1 isoform X1 [K05858; EC 3.1.4.11]
125990539: 1-phosphatidylinositol 4,5-bisphosphate phosphodiesterase beta-4-like isoform X1 [K05858; EC 3.1.4.11]
plcg2 (125970551): 1-phosphatidylinositol 4,5-bisphosphate phosphodiesterase gamma-2 isoform X1 [K05859; EC 3.1.4.11]
plce1 (125991411): 1-phosphatidylinositol 4,5-bisphosphate phosphodiesterase epsilon-1 isoform X1 [K05860; EC 3.1.4.11]
125970881: 1-phosphatidylinositol 4,5-bisphosphate phosphodiesterase zeta-1-like [K05861; EC 3.1.4.11]
vdac1 (125981904): voltage-dependent anion channel protein 1 [K05862]
slc25a4 (125969305): solute carrier family 25 (mitochondrial adenine nucleotide translocator), member 4/5/6/31 [K05863]
slc25a5 (125979686): solute carrier family 25 (mitochondrial adenine nucleotide translocator), member 4/5/6/31 [K05863]
si:dkey-251i10.1 (125981991): solute carrier family 25 (mitochondrial adenine nucleotide translocator), member 4/5/6/31 [K05863]
tnnc1a (125988867): troponin C type 1a (slow) [K05865]
125989132: troponin C, slow skeletal and cardiac muscles-like [K05865]
si:ch73-60h1.1 (125975389): calcium/calmodulin-dependent protein kinase type IV isoform X1 [K05869; EC 2.7.11.17]
125988876: protein-tyrosine kinase 2-beta-like isoform X1 [K05871; EC 2.7.10.2]
ptk2bb (125990611): protein tyrosine kinase 2 beta, b isoform X1 [K05871; EC 2.7.10.2]
ppp3r1b (125968522): calcineurin subunit B type 1b [K06268]
ppp3r1a (125978974): calcineurin subunit B type 1 [K06268]
phkb (125966671): phosphorylase b kinase regulatory subunit beta isoform X2 [K07190]
phka2 (125967139): phosphorylase b kinase regulatory subunit alpha, liver isoform isoform X1 [K07190]
phka1a (125981416): phosphorylase b kinase regulatory subunit alpha, skeletal muscle isoform isoform X1 [K07190]
adcy1a (125970028): adenylate cyclase type 1 isoform X1 [K08041; EC 4.6.1.1]
125985324: adenylate cyclase type 1-like isoform X1 [K08041; EC 4.6.1.1]
adcy2a (125974623): adenylate cyclase type 2 [K08042; EC 4.6.1.1]
adcy2b (125986948): adenylate cyclase type 2b [K08042; EC 4.6.1.1]
adcy3a (125975266): adenylate cyclase type 3 isoform X1 [K08043; EC 4.6.1.1]
125990480: adenylate cyclase type 3-like isoform X1 [K08043; EC 4.6.1.1]
adcy7 (125967608): adenylate cyclase type 7 isoform X1 [K08047; EC 4.6.1.1]
adcy8 (125985406): adenylate cyclase type 8 isoform X1 [K08048; EC 4.6.1.1]
si:dkey-206f10.1 (125989815): adenylate cyclase type 8 [K08048; EC 4.6.1.1]
adcy9a (125969246): adenylate cyclase type 9 [K08049; EC 4.6.1.1]
125983468: adenylate cyclase type 9-like isoform X1 [K08049; EC 4.6.1.1]
tgfa (125977125): transforming growth factor, alpha [K08774]
camk1db (125970301): calcium/calmodulin-dependent protein kinase I [K08794; EC 2.7.11.17]
camk1a (125977508): calcium/calmodulin-dependent protein kinase type 1 [K08794; EC 2.7.11.17]
125977821: calcium/calmodulin-dependent protein kinase type 1D-like [K08794; EC 2.7.11.17]
camk1b (125977927): calcium/calmodulin-dependent protein kinase type 1 isoform X1 [K08794; EC 2.7.11.17]
125989208: calcium/calmodulin-dependent protein kinase type 1D-like [K08794; EC 2.7.11.17]
camk1da (125992223): calcium/calmodulin-dependent protein kinase type 1D [K08794; EC 2.7.11.17]
ppifa (125978851): peptidylprolyl isomerase Fa isoform X1 [K09565; EC 5.2.1.8]
ppifb (125991384): peptidyl-prolyl cis-trans isomerase F, mitochondrial isoform X1 [K09565; EC 5.2.1.8]
125989444: troponin C, skeletal muscle [K12042]
tnnc2.2 (125989446): troponin C, skeletal muscle [K12042]
nos1 (125994306): nitric oxide synthase 1 isoform X1 [K13240; EC 1.14.13.39]
pde1a (125973814): dual specificity calcium/calmodulin-dependent 3',5'-cyclic nucleotide phosphodiesterase 1A isoform X1 [K13755; EC 3.1.4.17]
125977791: dual specificity calcium/calmodulin-dependent 3',5'-cyclic nucleotide phosphodiesterase 1B-like isoform X1 [K13755; EC 3.1.4.17]
pde1cb (125985538): dual specificity calcium/calmodulin-dependent 3',5'-cyclic nucleotide phosphodiesterase 1A isoform X1 [K13755; EC 3.1.4.17]
tpcn2 (125966886): two pore calcium channel protein 2 [K14077]
125978867: voltage-dependent anion-selective channel protein 2 isoform X1 [K15040]
125991380: voltage-dependent anion-selective channel protein 2 [K15040]
zgc:56235 (125979400): voltage-dependent anion channel protein 3 [K15041]
vdac3 (125994158): voltage-dependent anion channel protein 3 [K15041]
tfeb (125977421): transcription factor EB isoform X1 [K15590]
orai1b (125979716): calcium release-activated calcium channel protein 1 [K16056]
125994349: calcium release-activated calcium channel protein 1 [K16056]
orai2 (125982532): calcium release-activated calcium channel protein 2 [K16057]
stim1a (125972463): stromal interaction molecule 1 [K16059]
125982512: stromal interaction molecule 1 [K16059]
tpcn1 (125994263): two pore calcium channel protein 1 [K16896]
125977380: nuclear factor of activated T-cells, cytoplasmic 2 [K17332]
nfatc2a (125988528): nuclear factor of activated T-cells, cytoplasmic 2 isoform X1 [K17332]
nfatc3a (125967589): nuclear factor of activated T-cells, cytoplasmic 3 isoform X1 [K17333]
nfatc4 (125984459): nuclear factor of activated T-cells, cytoplasmic 4 [K17334]
pdgfba (125969547): platelet-derived growth factor subunit B [K17386]
125968535: stromal interaction molecule 2 [K18196]
stim2b (125983813): stromal interaction molecule 2 [K18196]
125982465: fibroblast growth factor 1 [K18496]
fgf2 (125986786): fibroblast growth factor 2 [K18497]
125969131: protein kinase C beta type isoform X1 [K19662; EC 2.7.11.13]
125983525: protein kinase C beta type-like isoform X1 [K19662; EC 2.7.11.13]
prkcg (125975667): protein kinase C gamma type isoform X1 [K19663; EC 2.7.11.13]
mcu (125978360): calcium uniporter protein, mitochondrial [K20858]
fgf21 (125990941): fibroblast growth factor 21 [K22429]
fgf19 (125966920): fibroblast growth factor 19 [K22603]
125972571: sarcolipin [K22642]
mst1 (125977165): hepatocyte growth factor-like protein [K23441]
casq2 (125974154): calsequestrin 2 [K23445]
125988144: calsequestrin 2 [K23445]
125990346: triadin [K23449]
125985471: calsequestrin 1 [K23468]
casq1b (125992505): calsequestrin 1 [K23468]
